Pathway: Fatty acid biosynthesis - Pseudomonas anuradhapurensis
KEGG pathway panh00061
Organism: Pseudomonas anuradhapurensis (Prokaryotes > Bacteria > other Gammaproteobacteria > Pseudomonas)
Genes are placed on KEGG's reference pathway by orthology. The organism may not use every step.
Class: Metabolism > Lipid metabolism

Fatty acid biosynthesis, elongation (module M00083, complete in this genome):
1. Acetyl-[acyl-carrier protein] + Malonyl-[acyl-carrier protein] => Acetoacetyl-[acp]. Acetyl-[acyl-carrier protein] + Malonyl-[acyl-carrier protein] <=> Acetoacetyl-[acp] + CO2 + Acyl-carrier protein (R04355, EC 2.3.1.179, 2.3.1.41). Catalysed by 3-oxoacyl-[acyl-carrier-protein] synthase I: fabB (HU763_016195); 3-oxoacyl-[acyl-carrier-protein] synthase II: fabF (HU763_007695), HU763_024515.
2. Acetoacetyl-[acp] <=> (3R)-3-Hydroxybutanoyl-[acyl-carrier protein]. (3R)-3-Hydroxybutanoyl-[acyl-carrier protein] + NADP+ <=> Acetoacetyl-[acp] + NADPH + H+ (R04533, EC 1.1.1.100). Catalysed by 3-oxoacyl-[acyl-carrier protein] reductase: HU763_003055, HU763_007420, fabG (HU763_007685), fabG (HU763_024485).
3. (3R)-3-Hydroxybutanoyl-[acyl-carrier protein] <=> But-2-enoyl-[acyl-carrier protein]. (3R)-3-Hydroxybutanoyl-[acyl-carrier protein] <=> But-2-enoyl-[acyl-carrier protein] + H2O (R04428, EC 4.2.1.59). Catalysed by 3-hydroxyacyl-[acyl-carrier protein] dehydratase / trans-2-decenoyl-[acyl-carrier protein] isomerase: fabA (HU763_016190); 3-hydroxyacyl-[acyl-carrier-protein] dehydratase: fabZ (HU763_005885).
4. But-2-enoyl-[acyl-carrier protein] <=> Butyryl-[acp]. Butyryl-[acp] + NAD+ <=> But-2-enoyl-[acyl-carrier protein] + NADH + H+ (R04429, EC 1.3.1.9). Catalysed by enoyl-[acyl-carrier protein] reductase / trans-2-enoyl-CoA reductase (NAD+): HU763_020620.
5. Butyryl-[acp] + Malonyl-[acyl-carrier protein] => 3-Oxohexanoyl-[acp]. Butyryl-[acp] + Malonyl-[acyl-carrier protein] <=> 3-Oxohexanoyl-[acp] + CO2 + Acyl-carrier protein (R04952, EC 2.3.1.179, 2.3.1.41). Catalysed by 3-oxoacyl-[acyl-carrier-protein] synthase I: fabB; 3-oxoacyl-[acyl-carrier-protein] synthase II: fabF, HU763_024515.
6. 3-Oxohexanoyl-[acp] <=> (3R)-3-Hydroxyhexanoyl-[acyl-carrier protein]. (3R)-3-Hydroxyhexanoyl-[acyl-carrier protein] + NADP+ <=> 3-Oxohexanoyl-[acp] + NADPH + H+ (R04953, EC 1.1.1.100). Catalysed by 3-oxoacyl-[acyl-carrier protein] reductase: HU763_003055, HU763_007420, fabG.
7. (3R)-3-Hydroxyhexanoyl-[acyl-carrier protein] <=> trans-Hex-2-enoyl-[acp]. (3R)-3-Hydroxyhexanoyl-[acyl-carrier protein] <=> trans-Hex-2-enoyl-[acp] + H2O (R04954, EC 4.2.1.59). Catalysed by 3-hydroxyacyl-[acyl-carrier protein] dehydratase / trans-2-decenoyl-[acyl-carrier protein] isomerase: fabA; 3-hydroxyacyl-[acyl-carrier-protein] dehydratase: fabZ.
8. trans-Hex-2-enoyl-[acp] <=> Hexanoyl-[acp]. Hexanoyl-[acp] + NAD+ <=> trans-Hex-2-enoyl-[acp] + NADH + H+ (R04955, EC 1.3.1.9). Catalysed by enoyl-[acyl-carrier protein] reductase / trans-2-enoyl-CoA reductase (NAD+): HU763_020620.
9. Hexanoyl-[acp] + Malonyl-[acyl-carrier protein] => 3-Oxooctanoyl-[acp]. Hexanoyl-[acp] + Malonyl-[acyl-carrier protein] <=> 3-Oxooctanoyl-[acp] + CO2 + Acyl-carrier protein (R04957, EC 2.3.1.179, 2.3.1.41). Catalysed by 3-oxoacyl-[acyl-carrier-protein] synthase I: fabB; 3-oxoacyl-[acyl-carrier-protein] synthase II: fabF, HU763_024515.
10. 3-Oxooctanoyl-[acp] <=> (3R)-3-Hydroxyoctanoyl-[acyl-carrier protein]. (3R)-3-Hydroxyoctanoyl-[acyl-carrier protein] + NADP+ <=> 3-Oxooctanoyl-[acp] + NADPH + H+ (R04536, EC 1.1.1.100). Catalysed by 3-oxoacyl-[acyl-carrier protein] reductase: HU763_003055, HU763_007420, fabG.
11. (3R)-3-Hydroxyoctanoyl-[acyl-carrier protein] <=> trans-Oct-2-enoyl-[acp]. (3R)-3-Hydroxyoctanoyl-[acyl-carrier protein] <=> trans-Oct-2-enoyl-[acp] + H2O (R04537, EC 4.2.1.59). Catalysed by 3-hydroxyacyl-[acyl-carrier protein] dehydratase / trans-2-decenoyl-[acyl-carrier protein] isomerase: fabA; 3-hydroxyacyl-[acyl-carrier-protein] dehydratase: fabZ.
12. trans-Oct-2-enoyl-[acp] <=> Octanoyl-[acp]. Octanoyl-[acp] + NAD+ <=> trans-Oct-2-enoyl-[acp] + NADH + H+ (R04958, EC 1.3.1.9). Catalysed by enoyl-[acyl-carrier protein] reductase / trans-2-enoyl-CoA reductase (NAD+): HU763_020620.
13. Octanoyl-[acp] + Malonyl-[acyl-carrier protein] => 3-Oxodecanoyl-[acp]. Octanoyl-[acp] + Malonyl-[acyl-carrier protein] <=> 3-Oxodecanoyl-[acp] + CO2 + Acyl-carrier protein (R04960, EC 2.3.1.179, 2.3.1.41). Catalysed by 3-oxoacyl-[acyl-carrier-protein] synthase I: fabB; 3-oxoacyl-[acyl-carrier-protein] synthase II: fabF, HU763_024515.
14. 3-Oxodecanoyl-[acp] <=> (3R)-3-Hydroxydecanoyl-[acyl-carrier protein]. (3R)-3-Hydroxydecanoyl-[acyl-carrier protein] + NADP+ <=> 3-Oxodecanoyl-[acp] + NADPH (R04534, EC 1.1.1.100). Catalysed by 3-oxoacyl-[acyl-carrier protein] reductase: HU763_003055, HU763_007420, fabG.
15. (3R)-3-Hydroxydecanoyl-[acyl-carrier protein] <=> trans-Dec-2-enoyl-[acp]. (3R)-3-Hydroxydecanoyl-[acyl-carrier protein] <=> trans-Dec-2-enoyl-[acp] + H2O (R04535, EC 4.2.1.59). Catalysed by 3-hydroxyacyl-[acyl-carrier protein] dehydratase / trans-2-decenoyl-[acyl-carrier protein] isomerase: fabA; 3-hydroxyacyl-[acyl-carrier-protein] dehydratase: fabZ.
16. trans-Dec-2-enoyl-[acp] <=> Decanoyl-[acp]. Decanoyl-[acp] + NAD+ <=> trans-Dec-2-enoyl-[acp] + NADH + H+ (R04961, EC 1.3.1.9). Catalysed by enoyl-[acyl-carrier protein] reductase / trans-2-enoyl-CoA reductase (NAD+): HU763_020620.
17. Decanoyl-[acp] + Malonyl-[acyl-carrier protein] => 3-Oxododecanoyl-[acp]. Decanoyl-[acp] + Malonyl-[acyl-carrier protein] <=> 3-Oxododecanoyl-[acp] + CO2 + Acyl-carrier protein (R04963, EC 2.3.1.179, 2.3.1.41). Catalysed by 3-oxoacyl-[acyl-carrier-protein] synthase I: fabB; 3-oxoacyl-[acyl-carrier-protein] synthase II: fabF, HU763_024515.
18. 3-Oxododecanoyl-[acp] <=> (3R)-3-Hydroxydodecanoyl-[acyl-carrier protein]. (3R)-3-Hydroxydodecanoyl-[acyl-carrier protein] + NADP+ <=> 3-Oxododecanoyl-[acp] + NADPH + H+ (R04964, EC 1.1.1.100). Catalysed by 3-oxoacyl-[acyl-carrier protein] reductase: HU763_003055, HU763_007420, fabG.
19. (3R)-3-Hydroxydodecanoyl-[acyl-carrier protein] <=> trans-Dodec-2-enoyl-[acp]. (3R)-3-Hydroxydodecanoyl-[acyl-carrier protein] <=> trans-Dodec-2-enoyl-[acp] + H2O (R04965, EC 4.2.1.59). Catalysed by 3-hydroxyacyl-[acyl-carrier protein] dehydratase / trans-2-decenoyl-[acyl-carrier protein] isomerase: fabA; 3-hydroxyacyl-[acyl-carrier-protein] dehydratase: fabZ.
20. trans-Dodec-2-enoyl-[acp] <=> Dodecanoyl-[acyl-carrier protein]. Dodecanoyl-[acyl-carrier protein] + NAD+ <=> trans-Dodec-2-enoyl-[acp] + NADH + H+ (R04724, EC 1.3.1.9). Catalysed by enoyl-[acyl-carrier protein] reductase / trans-2-enoyl-CoA reductase (NAD+): HU763_020620.
21. Dodecanoyl-[acyl-carrier protein] + Malonyl-[acyl-carrier protein] => 3-Oxotetradecanoyl-[acp]. Dodecanoyl-[acyl-carrier protein] + Malonyl-[acyl-carrier protein] <=> 3-Oxotetradecanoyl-[acp] + CO2 + Acyl-carrier protein (R04726, EC 2.3.1.179, 2.3.1.41). Catalysed by 3-oxoacyl-[acyl-carrier-protein] synthase I: fabB; 3-oxoacyl-[acyl-carrier-protein] synthase II: fabF, HU763_024515.
22. 3-Oxotetradecanoyl-[acp] <=> (3R)-3-Hydroxytetradecanoyl-[acyl-carrier protein]. (3R)-3-Hydroxytetradecanoyl-[acyl-carrier protein] + NADP+ <=> 3-Oxotetradecanoyl-[acp] + NADPH + H+ (R04566, EC 1.1.1.100). Catalysed by 3-oxoacyl-[acyl-carrier protein] reductase: HU763_003055, HU763_007420, fabG.
23. (3R)-3-Hydroxytetradecanoyl-[acyl-carrier protein] <=> trans-Tetradec-2-enoyl-[acp]. (3R)-3-Hydroxytetradecanoyl-[acyl-carrier protein] <=> trans-Tetradec-2-enoyl-[acp] + H2O (R04568, EC 4.2.1.59). Catalysed by 3-hydroxyacyl-[acyl-carrier protein] dehydratase / trans-2-decenoyl-[acyl-carrier protein] isomerase: fabA; 3-hydroxyacyl-[acyl-carrier-protein] dehydratase: fabZ.
24. trans-Tetradec-2-enoyl-[acp] <=> Tetradecanoyl-[acp]. Tetradecanoyl-[acp] + NAD+ <=> trans-Tetradec-2-enoyl-[acp] + NADH + H+ (R04966, EC 1.3.1.9). Catalysed by enoyl-[acyl-carrier protein] reductase / trans-2-enoyl-CoA reductase (NAD+): HU763_020620.
25. Tetradecanoyl-[acp] + Malonyl-[acyl-carrier protein] => 3-Oxohexadecanoyl-[acp]. Tetradecanoyl-[acp] + Malonyl-[acyl-carrier protein] <=> 3-Oxohexadecanoyl-[acp] + CO2 + Acyl-carrier protein (R04968, EC 2.3.1.179, 2.3.1.41). Catalysed by 3-oxoacyl-[acyl-carrier-protein] synthase I: fabB; 3-oxoacyl-[acyl-carrier-protein] synthase II: fabF, HU763_024515.
26. 3-Oxohexadecanoyl-[acp] <=> (3R)-3-Hydroxypalmitoyl-[acyl-carrier protein]. (3R)-3-Hydroxypalmitoyl-[acyl-carrier protein] + NADP+ <=> 3-Oxohexadecanoyl-[acp] + NADPH + H+ (R04543, EC 1.1.1.100). Catalysed by 3-oxoacyl-[acyl-carrier protein] reductase: HU763_003055, HU763_007420, fabG.
27. (3R)-3-Hydroxypalmitoyl-[acyl-carrier protein] <=> trans-Hexadec-2-enoyl-[acp]. (3R)-3-Hydroxypalmitoyl-[acyl-carrier protein] <=> trans-Hexadec-2-enoyl-[acp] + H2O (R04544, EC 4.2.1.59). Catalysed by 3-hydroxyacyl-[acyl-carrier protein] dehydratase / trans-2-decenoyl-[acyl-carrier protein] isomerase: fabA; 3-hydroxyacyl-[acyl-carrier-protein] dehydratase: fabZ.
28. trans-Hexadec-2-enoyl-[acp] <=> Hexadecanoyl-[acp]. Hexadecanoyl-[acp] + NAD+ <=> trans-Hexadec-2-enoyl-[acp] + NADH + H+ (R04969, EC 1.3.1.9). Catalysed by enoyl-[acyl-carrier protein] reductase / trans-2-enoyl-CoA reductase (NAD+): HU763_020620.

Fatty acid biosynthesis, initiation (module M00082, complete in this genome):
1. Acetyl-CoA <=> Malonyl-CoA. ATP + Acetyl-CoA + HCO3- <=> ADP + Orthophosphate + Malonyl-CoA (R00742, EC 6.4.1.2). Catalysed by acetyl-CoA carboxylase, biotin carboxylase subunit: accC (HU763_002945); acetyl-CoA carboxylase carboxyl transferase subunit alpha: HU763_005910; acetyl-CoA carboxylase carboxyl transferase subunit beta: accD (HU763_007910); acetyl-CoA carboxylase biotin carboxyl carrier protein: accB (HU763_002950).
2. Malonyl-CoA => Malonyl-[acyl-carrier protein]. Malonyl-CoA + Acyl-carrier protein <=> CoA + Malonyl-[acyl-carrier protein] (R01626, EC 2.3.1.39). Catalysed by [acyl-carrier-protein] S-malonyltransferase: fabD (HU763_007680).
3. From the substrate of step 1: Acetyl-CoA => Acetyl-[acyl-carrier protein]. Reaction R01624. No gene is listed for this step.
4. Acetyl-[acyl-carrier protein] + Malonyl-[acyl-carrier protein] => Acetoacetyl-[acp]. Reaction R04355 (fabB, fabF, HU763_024515), as in step 1 of module M00083.
  Alternative to steps 3-4: Acetyl-CoA + Malonyl-[acyl-carrier protein] => Acetoacetyl-[acp]. Acetyl-CoA + Malonyl-[acyl-carrier protein] <=> Acetoacetyl-[acp] + CoA + CO2 (R10707, EC 2.3.1.180). Catalysed by 3-oxoacyl-[acyl-carrier-protein] synthase III: HU763_017090.

Further reactions:
  Hexadecanoic acid => Palmitoyl-CoA. ATP + Hexadecanoic acid + CoA <=> AMP + Palmitoyl-CoA + Diphosphate (R01280, EC 6.2.1.3). Catalysed by long-chain-fatty-acid---CoA ligase: fadD1 (HU763_017695), fadD2 (HU763_017700).
  Acyl-[acyl-carrier protein] + Malonyl-[acyl-carrier protein] => 3-Oxoacyl-[acyl-carrier protein]. Acyl-[acyl-carrier protein] + Malonyl-[acyl-carrier protein] <=> 3-Oxoacyl-[acyl-carrier protein] + CO2 + Acyl-carrier protein (R02768, EC 2.3.1.179, 2.3.1.41). Catalysed by 3-oxoacyl-[acyl-carrier-protein] synthase I: fabB; 3-oxoacyl-[acyl-carrier-protein] synthase II: fabF, HU763_024515.
  3-Oxoacyl-[acyl-carrier protein] <=> (3R)-3-Hydroxyacyl-[acyl-carrier protein]. (3R)-3-Hydroxyacyl-[acyl-carrier protein] + NADP+ <=> 3-Oxoacyl-[acyl-carrier protein] + NADPH + H+ (R02767, EC 1.1.1.100). Catalysed by 3-oxoacyl-[acyl-carrier protein] reductase: HU763_003055, HU763_007420, fabG.
  (3R)-3-Hydroxyacyl-[acyl-carrier protein] <=> trans-2,3-Dehydroacyl-[acyl-carrier protein]. (3R)-3-Hydroxyacyl-[acyl-carrier protein] <=> trans-2,3-Dehydroacyl-[acyl-carrier protein] + H2O (R10208, EC 4.2.1.59). Catalysed by 3-hydroxyacyl-[acyl-carrier protein] dehydratase / trans-2-decenoyl-[acyl-carrier protein] isomerase: fabA; 3-hydroxyacyl-[acyl-carrier-protein] dehydratase: fabZ.
  trans-2,3-Dehydroacyl-[acyl-carrier protein] <=> Acyl-[acyl-carrier protein]. Acyl-[acyl-carrier protein] + NAD+ <=> trans-2,3-Dehydroacyl-[acyl-carrier protein] + NADH + H+ (R01403, EC 1.3.1.9). Catalysed by enoyl-[acyl-carrier protein] reductase / trans-2-enoyl-CoA reductase (NAD+): HU763_020620.
  Hexadecanoyl-[acp] + Malonyl-[acyl-carrier protein] => 3-Oxostearoyl-[acp]. Hexadecanoyl-[acp] + Malonyl-[acyl-carrier protein] <=> 3-Oxostearoyl-[acp] + Acyl-carrier protein + CO2 (R07762, EC 2.3.1.179, 2.3.1.41). Catalysed by 3-oxoacyl-[acyl-carrier-protein] synthase I: fabB; 3-oxoacyl-[acyl-carrier-protein] synthase II: fabF, HU763_024515.
  3-Oxostearoyl-[acp] <=> (3R)-3-Hydroxyoctadecanoyl-[acyl-carrier protein]. 3-Oxostearoyl-[acp] + NADPH + H+ <=> (3R)-3-Hydroxyoctadecanoyl-[acyl-carrier protein] + NADP+ (R07763, EC 1.1.1.100). Catalysed by 3-oxoacyl-[acyl-carrier protein] reductase: HU763_003055, HU763_007420, fabG.
  (3R)-3-Hydroxyoctadecanoyl-[acyl-carrier protein] <=> (2E)-Octadecenoyl-[acp]. (3R)-3-Hydroxyoctadecanoyl-[acyl-carrier protein] <=> (2E)-Octadecenoyl-[acp] + H2O (R07764, EC 2.3.1.-, 4.2.1.-). Catalysed by 3-hydroxyacyl-[acyl-carrier-protein] dehydratase: fabZ.
  trans-Dec-2-enoyl-[acp] <=> cis-Dec-3-enoyl-[acp] (R07639, EC 5.3.3.14). Catalysed by 3-hydroxyacyl-[acyl-carrier protein] dehydratase / trans-2-decenoyl-[acyl-carrier protein] isomerase: fabA.
  Long-chain fatty acid => Long-chain acyl-CoA. ATP + Long-chain fatty acid + CoA <=> AMP + Diphosphate + Long-chain acyl-CoA (R00390, EC 6.2.1.3). Catalysed by long-chain-fatty-acid---CoA ligase: fadD1, fadD2.

Other genes on the map:
  acpP (HU763_007690): acyl carrier protein [K02078]
  HU763_024505: hypothetical protein [K02078]

Modules complete in this genome:
  beta-Oxidation, acyl-CoA synthesis (M00086)
  Fatty acid biosynthesis, initiation (M00082)
  Fatty acid biosynthesis, elongation (M00083)
